Urea cycle in Limimaricola cinnabarinus LL-001

Class: Nitrogen metabolism. Proteins placed by automatic annotation (unreviewed entries).

Sub-pathway: L-ornithine and urea from L-arginine
Step 1 of 1: arginase (EC 3.5.3.1). Genes: MBELCI_2093 (U2YLP9)
  L-arginine + H2O = urea + L-ornithine [RHEA:20569]
